Upstream protein: TUBA1A
Organism: Homo sapiens
Modification: phosphorylation
Evidence: text mining, prediction, high-throughput screens or automatic expansion of pathway diagrams; not curated as such by hand; the effect may be indirect
Protein name: Tubulin alpha-1A chain

Proteins and sites reported downstream:
1. MECP2: Ser423 [Sparser; PMID 27334043]